D-myo-inositol (1,4,5)-trisphosphate biosynthesis

Organism: Thellungiella parvula
Source: TparvulaCyc enzyme list, placed on PMN pathways by enzyme name (computationally predicted pathway/genome database)

Identifier: PWY-6351
Synonyms: IP3 biosynthesis
Pathway class: Cyclitol Biosynthesis
Linked pathways: D-myo-inositol (1,4,5)-trisphosphate -> D-myo-inositol (1,3,4)-trisphosphate biosynthesis; myo-inositol -> myo-inositol biosynthesis
Evidence in the reference record: computational

Summary (from the reference record of this pathway):
General Background myo-Inositol-containing phospholipids play an important role in the control of cellular functions within eukaryotic cells, being part of the intracellular signal transductions pathways from various regulators, including hormones, neurotransmitters, growth factors, and serum [PMID 164246]. When these regulators interact with their receptors in cell membranes, they induce the hydrolysis of certain phosphoinositides to produce second messenger molecules. A particularly important reaction is the cleavage of 1-phosphatidyl-1D-myo-inositol 4,5-bisphosphate, which produces two important secondary messaengers. One of the cleavage products, D-myo-inositol (1,4,5)-trisphosphate, mobilizes Ca2+ ions from intracellular vesicular stores [PMID 6605482, 6146314] while the other product, 1,2-diacyl-sn-glycerol, activates protein kinase C [PMID 438153, 6232463], resulting in a variety of biochemical and pharmacological responses. The second messengers derived from inositol phospholipids are crucial for initiation of cellular activation, proliferation, differentiation and apoptosis. Variability in the sensitivity of individual receptors to D-myo-inositol (1,4,5)-trisphosphate is a key factor that determines whether transient fluxes of Ca2+ release are destined to remain a localized phenomenon, or instead are recruited to produce calcium waves that sweep across the cell. About This Pathway Phosphatidylinositol is synthesized from CDP-diacylglycerol and myo-inositol by phosphatidylinositol synthase. This compound can be phosphorylated by several kinases. In this pathway, it is converted by phosphatidylinositol 4-kinase enzymes to phosphatidylinositol 4-phosphate, which is phosphorylated again by phosphatidylinositol-4-phosphate 5-kinases to form phosphatidylinositol 4,5-bisphosphate. Even though it has been shown that phosphatidylinositol 4,5-bisphosphate is also synthesized from phosphatidylinositol 5-phosphate [PMID 9367159], it is generally accepted that the majority of the phosphatidylinositol 4,5-bisphosphate in mammalian cells comes from phosphatidylinositol 4-phosphate phosphorylation [PMID 12897244]. The last step in this pathway, which is the most important, is catalyzed by phospholipase C enzymes. These enzymes, acting in response to receptor activation, cleave phosphatidylinositol-4,5-bisphosphate to 1,2-diacylglycerol (DAG) and D-myo-inositol (1,4,5)-trisphosphate (IP3). This signal transduction pathway is common to all eukaryotes, and these enzymes are found from yeast to mammals [PMID 4301226]. However, while yeast only have one or two isoform for each enzyme, mammals have very many isoforms (not all of which are presented here) that are expressed in different tissues and under different circumstances. The presence of so many isoforms enables the transducton of multiple signals without interference in complex networks of signaling cascades that are not yet well understood [PMID 18341203]. For example, humans have at least four isoforms of phosphatidylinositol 4-kinase, four isoforms of phosphatidylinositol-4-phosphate 5-kinase, and eleven isoforms of phospholipase C enzymes that belong to at least six distinct classes [PMID 11395409, 12117804, 17895620].

Reaction steps:
1. a CDP-diacylglycerol + myo-inositol => a 1-phosphatidyl-1D-myo-inositol + CMP + H+ (EC 2.7.8.11; 2.7.8.11-RXN)
   enzyme: phosphatidylinositol synthase, encoded by TP5G23020, TP2G04240, TP7G37200
2. a 1-phosphatidyl-1D-myo-inositol + ATP => a 1-phosphatidyl-1D-myo-inositol 4-phosphate + ADP + H+ (EC 2.7.1.67; 1-PHOSPHATIDYLINOSITOL-KINASE-RXN)
   enzyme: phosphatidylinositol 4-kinase, encoded by TP4G23180, TP4G28520, TP4G28530, TP5G05960, TP1G12270, TP1G22400, TP1G36200, TP1G37760, TP2G00280, TP2G14690, TP2G23120, TP2G27140
3. a 1-phosphatidyl-1D-myo-inositol 4-phosphate + ATP => a 1-phosphatidyl-1D-myo-inositol 4,5-bisphosphate + ADP + H+ (EC 2.7.1.68; 2.7.1.68-RXN)
   enzyme: phosphatidylinositol 4 phosphate 5 kinase, encoded by TP3G27160, TP4G07250, TP4G23510, TP5G05620, TP7G17100, TP1G00850, TP1G09620, TP1G19460, TP1G19500, TP5G30140, TP2G03740, TP5G32830, TP5G32910, TP6G00930, TP_UN0008_001, TP_UN0009_001, TP_UN0176_001, TP3G06870, TP3G08270
4. a 1-phosphatidyl-1D-myo-inositol 5-phosphate + ATP => a 1-phosphatidyl-1D-myo-inositol 4,5-bisphosphate + ADP + H+ (EC 2.7.1.149; 2.7.1.149-RXN)
   no enzyme is linked to this step in the database
5. a 1-phosphatidyl-1D-myo-inositol 4,5-bisphosphate + H2O => a 1,2-diacyl-sn-glycerol + D-myo-inositol (1,4,5)-trisphosphate + H+ (EC 3.1.4.11; 3.1.4.11-RXN)
   enzyme: 1-phosphatidylinositol-4,5-bisphosphate phosphodiesterase, encoded by TP6G20370, TP6G20380, TP6G20390, TP4G22440, TP5G06590, TP7G11290, TP1G12230, TP7G26320, TP7G32680, TP7G37240, TP3G07000
   follows step 3

Genes (45): TP5G23020, TP2G04240, TP7G37200, TP4G23180, TP4G28520, TP4G28530, TP5G05960, TP1G12270, TP1G22400, TP1G36200, TP1G37760, TP2G00280, TP2G14690, TP2G23120, TP2G27140, TP3G27160, TP4G07250, TP4G23510, TP5G05620, TP7G17100, TP1G00850, TP1G09620, TP1G19460, TP1G19500, TP5G30140, TP2G03740, TP5G32830, TP5G32910, TP6G00930, TP_UN0008_001, TP_UN0009_001, TP_UN0176_001, TP3G06870, TP3G08270, TP6G20370, TP6G20380, TP6G20390, TP4G22440, TP5G06590, TP7G11290, TP1G12230, TP7G26320, TP7G32680, TP7G37240, TP3G07000
